L-proline degradation into L-glutamate in Strigops habroptila

Class: Amino-acid degradation. Proteins placed by automatic annotation (unreviewed entries).

Sub-pathway: L-glutamate from L-proline
Step 2 of 2: L-glutamate gamma-semialdehyde dehydrogenase (EC 1.2.1.88). Genes: ALDH4A1 (A0A672U6K6)
  L-glutamate 5-semialdehyde + NAD(+) + H2O = L-glutamate + NADH + 2 H(+) [RHEA:30235]
